One subsystem of Gut microbiome atlas model msp_0819, a genome-scale metabolic model of Candidatus Gastranaerophilales bacterium HUM 2 / Candidatus Melainabacteria bacterium MEL.A1 (metagenomic species pangenome msp_0819): 10 reactions.
The model file names no subsystems; reactions are grouped by the subsystem or pathway that their identifiers have in BiGG, VMH, KEGG or MetaCyc, so a group may be only a fragment of its pathway.

- 2 5-Aminolevulinate -> 2 H2O + H+ + Porphobilinogen in the cytosol. 5-Aminolevulinate hydro-lyase(adding 5-aminolevulinate and (EC 4.2.1.24), no gene assigned.
- H2O + 4 Porphobilinogen -> 4 NH3 + Hydroxymethylbilane in the cytosol. Porphobilinogen ammonia-lyase (polymerizing) (EC 2.5.1.61, 4.3.1.8), no gene assigned.
- Hydroxymethylbilane <-> H2O + UroporphyrinogenIII in the cytosol. Hydroxymethylbilane hydro-lyase(cyclizing) (EC 4.2.1.75), no gene assigned.
- 4 H+ + UroporphyrinogenIII <-> 4 CO2 + CoproporphyrinogenIII in the cytosol. Uroporphyrinogen-III carboxy-lyase (EC 4.1.1.37), no gene assigned.
- 2 S-Adenosyl-L-methionine + CoproporphyrinogenIII <-> 2 CO2 + 2 L-Methionine + ProtoporphyrinogenIX + 2 5'-Deoxyadenosine in the cytosol. coproporphyrinogen-III:S-adenosyl-L-methionine (EC 1.3.99.22), no gene assigned.
- 5-Aminolevulinate <-> L-Glutamate1-semialdehyde in the cytosol. (S)-4-Amino-5-oxopentanoate 4,5-aminomutase (EC 5.4.3.8), no gene assigned.
- NADPH + H+ + L-Glutamyl-tRNA-Glu <-> NADP + L-Glutamate1-semialdehyde + tRNA-Glu in the cytosol. L-glutamate-semialdehyde: NADP+ (EC 1.2.1.70), no gene assigned.
- ATP + L-Glutamate + H+ + tRNA-Glu -> PPi + AMP + L-Glutamyl-tRNA-Glu in the cytosol. L-Glutamate:tRNA(Glu) ligase (AMP-forming) (EC 6.1.1.17, 6.1.1.24), no gene assigned.
- 4 H+ + UroporphyrinogenI <-> 4 CO2 + CoproporphyrinogenI in the cytosol. Uroporphyrinogen I carboxy-lyase (EC 4.1.1.37), no gene assigned.
- H2O + ATP + Co2+ + Hydrogenobyrinate diamide <-> ADP + Phosphate + 2 H+ + Cob(II)yrinate diamide in the cytosol. cobaltochelatase (EC 6.6.1.2), no gene assigned.

Subsystem: Porphyrin and chlorophyll metabolism